Phosphatidylinositol phosphate biosynthesis in Streptomyces afghaniensis 772

Class: Phospholipid metabolism. Proteins placed by automatic annotation (unreviewed entries).

Member. Genes: STAFG_0997 (S4N373)
  1,2-di-(9Z-octadecenoyl)-sn-glycero-3-cytidine-5'-diphosphate + 1D-myo-inositol 3-phosphate = 1,2-di-(9Z-octadecenoyl)-sn-glycero-3-phospho-(1D-myo-inositol-3-phosphate) + CMP + H(+) [RHEA:61216]
  a CDP-1,2-diacyl-sn-glycerol + 1D-myo-inositol 3-phosphate = a 1,2-diacyl-sn-glycero-3-phospho-(1D-myo-inositol-3-phosphate) + CMP + H(+) [RHEA:60504]
